Protoporphyrin-IX biosynthesis in Cohnella phaseoli

Class: Porphyrin-containing compound metabolism. Proteins placed by automatic annotation (unreviewed entries).

Sub-pathway: 5-aminolevulinate from L-glutamyl-tRNA(Glu)
Step 1 of 2: glutamyl-tRNA reductase (EC 1.2.1.70). Genes: hemA (DFP98_102232, A0A3D9KN64)
  (S)-4-amino-5-oxopentanoate + tRNA(Glu) + NADP(+) = L-glutamyl-tRNA(Glu) + NADPH + H(+) [RHEA:12344]
Step 2 of 2: glutamate-1-semialdehyde 2,1-aminomutase (EC 5.4.3.8). Genes: hemL (DFP98_14311, A0A3D9I0S9), hemL (DFP98_102225, A0A3D9KQA9)
  (S)-4-amino-5-oxopentanoate = 5-aminolevulinate [RHEA:14265]

Sub-pathway: coproporphyrinogen-III from 5-aminolevulinate
Step 1 of 4: porphobilinogen synthase (EC 4.2.1.24). Genes: DFP98_102227 (A0A3D9KMN5)
  2 5-aminolevulinate = porphobilinogen + 2 H2O + H(+) [RHEA:24064]
Step 4 of 4: uroporphyrinogen decarboxylase (EC 4.1.1.37). Genes: hemE (DFP98_106193, A0A3D9KEK0)
  uroporphyrinogen III + 4 H(+) = coproporphyrinogen III + 4 CO2 [RHEA:19865]
